Heme synthesis in Corynebacterium provencense DSM 101074
Subsystem of AGORA2 Corynebacterium provencense DSM 101074, a genome-scale metabolic model of Corynebacterium provencense DSM 101074, version 2.01. It holds 9 reactions and 9 genes.

- L-Glutamate 1-semialdehyde ⇌ 5-Amino-4-oxopentanoate in the cytosol. glutamate-1-semialdehyde aminotransferase (EC 5.4.3.8), encoded by BN3906_RS04140.
- 2 5-Amino-4-oxopentanoate → 2 H2O + H+ + Porphobilinogen in the cytosol. Porphobilinogen Synthase (EC 4.2.1.24), encoded by BN3906_RS04160.
- H2O + 4 Porphobilinogen → Hydroxymethylbilane + 4 Ammonium in the cytosol. Hydroxymethylbilane Synthase (EC 2.5.1.61, 4.3.1.8), encoded by BN3906_RS04175.
- Hydroxymethylbilane → H2O + Uroporphyrinogen III in the cytosol. Uroporphyrinogen-Iii Synthase (EC 4.2.1.75), encoded by BN3906_RS03740.
- 4 H+ + Uroporphyrinogen III → 4 CO2 + Coproporphyrinogen III in the cytosol. Uroporphyrinogen Decarboxylase (Uroporphyrinogen Iii) (EC 4.1.1.37), encoded by BN3906_RS00065.
- 3 O2 + 2 Protoporphyrinogen IX → 6 H2O + 2 Protoporphyrin in the cytosol. protoporphyrin hydrolase (EC 1.3.3.4), encoded by BN3906_RS00060.
- Fe2+ + Protoporphyrin → 2 H+ + Protoheme in the cytosol. Ferrochelatase, Cytosol, encoded by BN3906_RS00985 or BN3906_RS11610.
- Farnesyl diphosphate + H2O + Protoheme → Heme O + Diphosphate in the cytosol. Heme O synthase (EC 2.5.1.-), encoded by BN3906_RS09810.
- UroporphyrinogenI + 4 H+ → 4 CO2 + Coproporphyrinogen I in the cytosol. uroporphyrinogen decarboxylase (uroporphyrinogen I) (EC 4.1.1.37), encoded by BN3906_RS00065.